One subsystem of EMBL GEMs Halomicronema hongdechloris C2206, a genome-scale metabolic model of Halomicronema hongdechloris C2206: 33 reactions and 3 genes.
The model file names no subsystems; reactions are grouped by the subsystem or pathway that their identifiers have in BiGG, VMH, KEGG or MetaCyc, so a group may be only a fragment of its pathway.

reaction | equation | compartment | EC | gene rule | PMID
Acetaldehyde transport via diffusion (extracellular to periplasm) | Acetaldehyde [extracellular space] <=> Acetaldehyde [periplasm] | several | - | - | -
Adenine transport via diffusion (extracellular to periplasm) | Adenine [extracellular space] <=> Adenine [periplasm] | several | - | - | -
Agmatine transport via diffusion (extracellular to periplasm) | Agmatine [extracellular space] <=> Agmatine [periplasm] | several | - | - | -
GlcNAc-anhMurNAc transport via diffusion (extracellular to periplasm) | N-Acetyl-D-glucosamine(anhydrous)N-Acetylmuramic acid [extracellular space] <=> N-Acetyl-D-glucosamine(anhydrous)N-Acetylmuramic acid [periplasm] | several | - | - | -
L-arginine transport via diffusion (extracellular to periplasm) | L-Arginine [extracellular space] <=> L-Arginine [periplasm] | several | - | - | -
L-aspartate transport via diffusion (extracellular to periplasm) | L-Aspartate [extracellular space] <=> L-Aspartate [periplasm] | several | - | - | -
Calcium (Ca+2) transport via diffusion (extracellular to periplasm) | Calcium [extracellular space] <=> Calcium [periplasm] | several | 3.6.3.8 | - | -
Copper (Cu+2) transport via diffusion (extracellular to periplasm) | Cu2+ [extracellular space] <=> Cu2+ [periplasm] | several | - | - | -
D-arabinose transport via diffusion (extracellular to periplasm) | D Arabinose [extracellular space] <=> D Arabinose [periplasm] | several | - | WP_080807784.1 | -
Formaldehyde transport via diffusion (extracellular to periplasm) | Formaldehyde [extracellular space] <=> Formaldehyde [periplasm] | several | - | - | -
Iron (II) transport via diffusion (extracellular to periplasm) | Fe2+ [extracellular space] <=> Fe2+ [periplasm] | several | - | - | -
Iron (III) transport via diffusion (extracellular to periplasm) | Fe3+ [extracellular space] <=> Fe3+ [periplasm] | several | - | - | -
Formamide transport via diffusion extracellular to periplasm | Formamide [extracellular space] <=> Formamide [periplasm] | several | - | - | -
D-glucose 1-phosphate transport via diffusion | D-Glucose 1-phosphate [extracellular space] <=> D-Glucose 1-phosphate [periplasm] | several | - | - | -
D-galactose 1-phosphate transport via diffusion (extracellular to periplasm) | Alpha-D-Galactose 1-phosphate [extracellular space] <=> Alpha-D-Galactose 1-phosphate [periplasm] | several | - | - | -
D-galactose transport via diffusion (extracellular to periplasm) | D-Galactose [extracellular space] <=> D-Galactose [periplasm] | several | - | - | -
Glucose transport via diffusion (extracellular to periplasm) | D-Glucose [extracellular space] <=> D-Glucose [periplasm] | several | - | - | -
L-glutamate transport via diffusion (extracellular to periplasm) | L-Glutamate [extracellular space] <=> L-Glutamate [periplasm] | several | - | - | -
Glycerol-3-phosphate transport via diffusion (extracellular to periplasm) | Glycerol 3-phosphate [extracellular space] <=> Glycerol 3-phosphate [periplasm] | several | - | - | -
Glutathione transport via diffusion (extracellular to periplasm) | Reduced glutathione [extracellular space] <=> Reduced glutathione [periplasm] | several | - | - | -
H2O transport via diffusion (extracellular to periplasm) | H2O [extracellular space] <=> H2O [periplasm] | several | - | WP_080809778.1 or WP_088430228.1 (can also be spontaneous) | -
Hypoxanthine transport via diffusion (extracellular to periplasm) | Hypoxanthine [extracellular space] <=> Hypoxanthine [periplasm] | several | - | - | -
L-leucine transport via diffusion (extracellular to periplasm) | L-Leucine [extracellular space] <=> L-Leucine [periplasm] | several | - | - | -
Melibiose transport via diffusion (extracellular to periplasm) | Melibiose [extracellular space] <=> Melibiose [periplasm] | several | - | - | -
L-methionine transport via diffusion (extracellular to periplasm) | L-Methionine [extracellular space] <=> L-Methionine [periplasm] | several | - | - | -
Magnesium (Mg+2) transport via diffusion (extracellular to periplasm) | Magnesium [extracellular space] <=> Magnesium [periplasm] | several | - | - | -
Nitrious oxide transport via diffusion (extracellular to periplasm) | Nitrous oxide [extracellular space] <=> Nitrous oxide [periplasm] | several | - | - | -
Ammonia transport via diffusion (extracellular to periplasm) | Ammonium [extracellular space] <=> Ammonium [periplasm] | several | - | none (spontaneous) | -
Nitrate transport via diffusion (extracellular to periplasm) | Nitrate [extracellular space] <=> Nitrate [periplasm] | several | - | - | -
L-threonine transport via diffusion (extracellular to periplasm) | L-Threonine [extracellular space] <=> L-Threonine [periplasm] | several | - | - | -
Urea transport via diffusion (extracellular to periplasm) | Urea [extracellular space] <=> Urea [periplasm] | several | - | - | -
L-valine transport via diffusion (extracellular to periplasm) | L-Valine [extracellular space] <=> L-Valine [periplasm] | several | - | - | -
Zinc (Zn+2) transport via diffusion (extracellular to periplasm) | Zinc [extracellular space] <=> Zinc [periplasm] | several | - | - | -

Genes: WP_080807784.1, WP_080809778.1, WP_088430228.1

Subsystem: Transport, Outer Membrane Porin